LPS lipid A biosynthesis in Alcaligenes pakistanensis

Class: Bacterial outer membrane biogenesis. Proteins placed by automatic annotation (unreviewed entries).

Member: glucosamine-1-phosphate N-acetyltransferase (EC 2.3.1.157); UDP-N-acetylglucosamine diphosphorylase (EC 2.7.7.23). Genes: glmU (GCM10010096_24260, A0A8H9IQ36)
  alpha-D-glucosamine 1-phosphate + acetyl-CoA = N-acetyl-alpha-D-glucosamine 1-phosphate + CoA + H(+) [RHEA:13725]
  N-acetyl-alpha-D-glucosamine 1-phosphate + UTP + H(+) = UDP-N-acetyl-alpha-D-glucosamine + diphosphate [RHEA:13509]
Member: UDP-3-O-(3-hydroxymyristoyl)glucosamine N-acyltransferase (EC 2.3.1.191). Genes: lpxD (GCM10010096_01550, A0A8H9ILL4)
  a UDP-3-O-[(3R)-3-hydroxyacyl]-alpha-D-glucosamine + a (3R)-hydroxyacyl-[ACP] = a UDP-2-N,3-O-bis[(3R)-3-hydroxyacyl]-alpha-D-glucosamine + holo-[ACP] + H(+) [RHEA:53836]
Member: lipid-A-disaccharide synthase (EC 2.4.1.182). Genes: lpxB (GCM10010096_01520, A0A8H9M705)
  a lipid X + a UDP-2-N,3-O-bis[(3R)-3-hydroxyacyl]-alpha-D-glucosamine = a lipid A disaccharide + UDP + H(+) [RHEA:67828]
